molybdenum cofactor biosynthesis

Organism: Eutrema salsugineum
Source: EsalsugineumCyc enzyme list, placed on PMN pathways by enzyme name (computationally predicted pathway/genome database)

Identifier: PWY-6823
Pathway class: Molybdenum-Containing Cofactor Biosynthesis
Linked pathways: molybdopterin -> molybdenum cofactor biosynthesis
Evidence in the reference record: experimental

Summary (from the reference record of this pathway):
General Background The transition element molybdenum (Mo) has been long known as an essential micronutrient across the kingdoms of plants, animals, fungi and bacteria. However, molybdate itself is catalytically inactive and, with the exception of bacterial nitrogenase, needs to be activated through complexation by a special cofactor. There are several molybdenum cofactors, including molybdopterin (MPT), guanylyl molybdenum cofactor (MGD), cytidylyl molybdenum cofactor, or others [PMID 1587808]. The chemical nature and biosynthesis of molybdenum cofactors have been investigated in detail in bacteria [PMID 7836363, 8514783, 8514782, 1587808, 14761975] and plants [PMID 16669776, 16784786, 12147719, 16234918, 9421926]. All of the different cofactors are synthesized from molybdopterin (MPT). The variability of the molybdenum cofactors found in bacteria is achieved by the attachment of GMP, AMP, IMP, or CMP to the phosphate group of MPT. The MPT structure is conserved in all organisms and it has been demonstrated that its biosynthesis is preserved in bacteria and plants alike. It is produced from GTP via cyclic pyranopterin monophosphate (precursor Z) in two steps catalyzed by cyclic pyranopterin monophosphate synthase and molybdopterin synthase [PMID 7890743]. The small subunits of MPT synthases from different organisms (such as the bacterial MoaD protein) contain a double glycine motif at the C terminus. The free carboxylate group of the terminal glycine is activated by an accessory protein (MoeB in bacteria, MOCS3 in humans and Cnx5 in plants) to a carboxy-adenylate form, which is then sulfurylated by a sulfurase, resulting in a thiocarboxylate. Each small subunit in the complex donates the sulfur atom of the thiocarboxylate to cyclic pyranopterin monophosphate, resulting in formation of molybdopterin [PMID 11459846]. The insertion of Mo into molybdopterin, forming the biologically active prosthetic group, is catalyzed in eukaryotes by a multifunctional two-domain protein. The protein first activates molybdopterin to adenylyl-molybdopterin [PMID 15504727, 9341109, 11554796, 12590921, 10823911] and then inserts molybdate into the cofactor in a step that involves AMP cleavage [PMID 16636046, 15504727]. In a somewhat analogous manner, in Escherichia coli the MoeA protein mediates ligation of Mo to molybdopterin while the MogA protein enhances this process in an ATP-dependent manner [PMID 17198377]. The insertion of Mo coincides with the release of copper bound to the molybdopterin dithiolate sulfur [PMID 15306815] which seems to play a more stabilizing role of MPT-AMP than being actively involved in Mo insertion [PMID 16636046]. About This Pathway A difference between the prokaryotic and eukaryotic pathways occurs early in the pathway. In the bacterial pathway, the cysteine desulfurase (IscS) transfers a sulfur atom from L-cysteine directly to the small subunit of the MPT synthase, MoaD. In the eukaryotic pathway the sulfur from L-cysteine is first transferred to a cysteine desulfurylase (NFS1) [PMID 18650437], which transfers it to the sulfurylase domain of MOCS3. The latter transfers the sulfur to the small subunit of the molybdopterin synthase. Other differences between the two pathways are at the enzyme level. Some of the eukaryotic enzymes are fusion proteins with two functional domains, each catalyzing a different step in the pathway, while the bacterial proteins are single domain enzymes and catalyze only a single step.

Steps:
1. S-adenosyl-L-methionine + GTP + a reduced two electron carrier => (8S)-3',8-cyclo-7,8-dihydroguanosine 5'-triphosphate + L-methionine + 5'-deoxyadenosine + an oxidized electron carrier + H+ (EC 4.1.99.22; RXN-8340)
   enzyme: GTP 3',8'-cyclase, encoded by THHALV10016791M.G, THHALV10008544M.G
2. (8S)-3',8-cyclo-7,8-dihydroguanosine 5'-triphosphate => cyclic pyranopterin phosphate + diphosphate (EC 4.6.1.17; RXN-17809)
   enzyme: cyclic pyranopterin monophosphate synthase, encoded by THHALV10008544M.G
3. cyclic pyranopterin phosphate + 2 thiocarboxylated [small subunit of molybdopterin synthase] + H2O => molybdopterin + 2 small subunit of molybdopterin synthase + 3 H+ (EC 2.8.1.12; RXN-8342)
   enzyme: molybdopterin synthase, encoded by THHALV10029346M.G, THHALV10001567M.G
   follows step 5
4. a small subunit of molybdopterin synthase + ATP + H+ => a carboxy-adenylated [small subunit of molybdopterin synthase] + diphosphate (EC 2.7.7.80; RXN-11361)
   enzyme: molybdopterin-synthase adenylyltransferase, encoded by THHALV10000804M.G, THHALV10013463M.G
5. a carboxy-adenylated [small subunit of molybdopterin synthase] + a [molybdopterin synthase sulfurtransferase]-S-sulfanyl-L-cysteine + a reduced two electron carrier => a thiocarboxylated [small subunit of molybdopterin synthase] + a [molybdopterin synthase sulfurtransferase]-L-cysteine + AMP + an oxidized electron carrier + H+ (EC 2.8.1.11; RXN-12473)
   enzyme: molybdopterin synthase sulfurtransferase, encoded by THHALV10000804M.G, THHALV10013463M.G
6. H+ + molybdopterin + ATP => adenylyl-molybdopterin + diphosphate (EC 2.7.7.75; RXN-8344)
   enzyme: molybdopterin adenylyltransferase, encoded by THHALV10012894M.G
   follows step 3
7. adenylyl-molybdopterin + molybdate + H+ => MoO2-molybdopterin cofactor + AMP + H2O (EC 2.10.1.1; RXN-8348)
   enzyme: molybdopterin molybdotransferase, encoded by THHALV10012894M.G
8. L-cysteine + an [L-cysteine desulfurase]-L-cysteine <=> L-alanine + an [L-cysteine desulfurase]-S-sulfanyl-L-cysteine (EC 2.8.1.7; RXN0-308)
   enzyme: L-cysteine:[protein cysteine] sulfurtransferase, encoded by THHALV10011432M.G, THHALV10004176M.G, THHALV10007548M.G

Genes (10): THHALV10016791M.G, THHALV10008544M.G, THHALV10029346M.G, THHALV10001567M.G, THHALV10000804M.G, THHALV10013463M.G, THHALV10012894M.G, THHALV10011432M.G, THHALV10004176M.G, THHALV10007548M.G
